# Leptospira borgpetersenii serovar Hardjo TC129

Carbohydrate-active enzymes of this genome, by CAZy family (locus or protein name [GenBank protein]).
Taxonomy ID: 328971
Lineage: cellular organisms; Bacteria; Pseudomonadati; Spirochaetota; Leptospiria; Leptospirales; Leptospiraceae; Leptospira; Leptospira borgpetersenii
Glycoside Hydrolases (GH) in 11 proteins; GlycosylTransferases (GT) in 52 proteins; Carbohydrate Esterases (CE) in 1 proteins; Carbohydrate-Binding Modules (CBM) in 6 proteins

GH3
  K8O66_05780 [UOZ29010.1]
GH5
  K8O66_16740 [UOZ29632.1]
GH13
  K8O66_10585 [UOZ27276.1]
GH18
  K8O66_11575 [UOZ29462.1]
  K8O66_00735 [UOZ28206.1]
  K8O66_08305 [UOZ26894.1]
GH23
  K8O66_11935 [UOZ27495.1]
  K8O66_16895 [UOZ29659.1]
GH36
  K8O66_04105 [UOZ28753.1]
GH171
  K8O66_06795 [UOZ29177.1]
  K8O66_11595 [UOZ27442.1]
GT2
  K8O66_04015 [UOZ28737.1]
  K8O66_03830 [UOZ28710.1]
  K8O66_03785 [UOZ28701.1]
  K8O66_06320 [UOZ29098.1]
  K8O66_06325 [UOZ29099.1]
  K8O66_12560 [UOZ27602.1]
  K8O66_12550 [UOZ29472.1]
  K8O66_05940 [UOZ29398.1]
  K8O66_06280 [UOZ29090.1]
  K8O66_13910 [UOZ27817.1]
  K8O66_06155 [UOZ29070.1]
  K8O66_06290 [UOZ29092.1]
  K8O66_06315 [UOZ29097.1]
  K8O66_09030 [UOZ27024.1]
  K8O66_10350 [UOZ27241.1]
  K8O66_08910 [UOZ29426.1]
  K8O66_06990 [UOZ29212.1]
  K8O66_06285 [UOZ29091.1]
  K8O66_04945 [UOZ28881.1]
GT4
  K8O66_06175 [UOZ29074.1]
  K8O66_16465 [UOZ29585.1]
  K8O66_14955 [UOZ27988.1]
  K8O66_07840 [UOZ29349.1]
  K8O66_06210 [UOZ29081.1]
  K8O66_00665 [UOZ28195.1]
  K8O66_14945 [UOZ27986.1]
  K8O66_07345 [UOZ29276.1]
  K8O66_02630 [UOZ28519.1]
  K8O66_14055 [UOZ27840.1]
  K8O66_14950 [UOZ27987.1]
GT9
  K8O66_10290 [UOZ27229.1]
  K8O66_07355 [UOZ29278.1]
GT19
  K8O66_04120 (LpxB) [UOZ28756.1]
GT26
  K8O66_08930 [UOZ27006.1]
GT28
  K8O66_13345 [UOZ27728.1]
GT30
  K8O66_10520 [UOZ27266.1]
GT51
  K8O66_02370 [UOZ28478.1]
  K8O66_14545 [UOZ27922.1]
  K8O66_02075 [UOZ28428.1]
  K8O66_10860 [UOZ27326.1]
  K8O66_14325 [UOZ27888.1]
  K8O66_08055 (PbpC) [UOZ26853.1]
GT89
  K8O66_13365 [UOZ27731.1]
  K8O66_08970 [UOZ27013.1]
GT119
  K8O66_09985 (RodA) [UOZ27182.1]
  K8O66_13340 [UOZ27727.1]
GT121
  K8O66_07350 [UOZ29277.1]
  K8O66_06985 [UOZ29211.1]
GTnc
  K8O66_16470 [UOZ29804.1]
  K8O66_06045 (fragment) [UOZ29050.1]
  K8O66_06265 [UOZ29087.1]
  K8O66_06050 (fragment) [UOZ29051.1]
CE11
  K8O66_07870 (LpxC) [UOZ29354.1]
CBM50
  K8O66_01235 [UOZ28292.1]
  K8O66_13815 [UOZ27804.1]
  K8O66_11500 [UOZ27431.1]
  K8O66_08410 [UOZ29423.1]
CBM50+CBM50
  K8O66_14315 [UOZ27886.1]
CBMnc
  K8O66_08760 [UOZ26978.1]